Osmoregulated periplasmic glucan (OPG) biosynthesis in Desulfomicrobium apsheronum

Class: Glycan metabolism. Proteins placed by automatic annotation (unreviewed entries).

Other members. Genes: SAMN04488082_102303 (A0A1I3QEP9), SAMN04488082_12331 (A0A1I3ZBB8)
